One subsystem of 72557.38 (emmamglass/ProbioticsAndWomensHealth), a genome-scale metabolic model of Achromobacter ruhlandii: 4 reactions and 9 genes.
The model file names no subsystems; reactions are grouped by the subsystem or pathway that their identifiers have in BiGG, VMH, KEGG or MetaCyc, so a group may be only a fragment of its pathway.
Identifiers like jab:VN23_13595 are KEGG genes, often of other species, which seem to stand in for this genome's matching genes.

reaction | equation | compartment | EC | gene rule | PMID
Plasmenylethanolamine ethanolamine phosphohydrolase | Plasmenylethanolamine + H2O ⇌ 1-Alkenyl-2-acylglycerol + H+ + Phosphoethanolamine | cytosol | 3.1.4.3 | jab:VN23_13595 or adt:APT56_09030 or cpra:CPter91_2626 or adt:APT56_23735 or adt:APT56_06605 or axo:NH44784_042071 | -
R07385 | H2O + Plasmenylethanolamine ⇌ 2-Acyl-1-(1-alkenyl)-sn-glycero-3-phosphate + H+ + Aminoethanol | cytosol | 3.1.4.4 | ppul:RO07_21795 or pox:MB84_26790 | -
Plasmanylcholine 2-acylhydrolase | 1-Radyl-2-acyl-sn-glycero-3-phosphocholine + H2O ⇌ 1-Alkyl-sn-glycero-3-phosphocholine + Carboxylic acid + H+ | cytosol | 3.1.1.4 | dsu:Dsui_1846 | -
Plasmenylethanolamine 2-acylhydrolase | H2O + Plasmenylethanolamine ⇌ 1-Alkenylglycerophosphoethanolamine + Carboxylic acid + H+ | cytosol | 3.1.1.4 | dsu:Dsui_1846 | -

Subsystem: Ether lipid metabolism